Pathway: Herpes simplex virus 1 infection - Apaloderma vittatum (bar-tailed trogon)
KEGG pathway avit05168
Organism: Apaloderma vittatum (bar-tailed trogon) (Eukaryotes > Animals > Birds > other Telluraves)
Derived from the reference map by orthology, which does not show that the pathway is active here.
Only part of this genome's gene assignments is listed here.
Class: Human Diseases > Infectious disease: viral

## Interactions and regulation (reference wiring, genes placed by orthology)
  TRAF2/TRAF5 acts indirectly on CHUK/IKBKB (phosphorylation).
  CHUK/IKBKB phosphorylates NFKBIA.
  ITGB3 activates 104274812 [SRC].
  104274812 [SRC] activates 104269593 [SYK].
  104269593 [SYK] activates CARD9.
  TLR2/104275874 [TLR2] activates MYD88.
  MYD88 activates the complex of IRAK4 + TRAF6.
  The complex of IRAK4 + TRAF6 activates CHUK and the complex of TAB1/TAB2 + MAP3K7.
  The complex of TAB1/TAB2 + MAP3K7 activates CHUK/IKBKB.
  NFKB1 induces expression of 104278891 [BIRC2_3] and NFKB1.
  TLR3 activates TICAM1.
  TICAM1 activates the complex of IRAK4 + TRAF6.
  NFKB1 induces expression of IL1B, CCL5, IL6 and IL12A/IL12B.
  RIGI activates MAVS.
  MAVS activates the complex of IRAK4 + TRAF6 and TRAF3.
  TRAF3 activates the complex of 104273546 [IKBKE] + TBK1.
  IFIH1 activates MAVS.
  CGAS activates Cyclic GMP-AMP.
  Cyclic GMP-AMP activates STING1.
  STING1 binds TBK1.
  EIF2AK2 phosphorylates EIF2S1.
  PPP1CC/PPP1CB inhibits EIF2S1 by dephosphorylation.
  2-5A activates RNASEL.
  104269528 [IFNA] activates IFNAR1/IFNAR2.
  IFNAR1/IFNAR2 binds JAK1.
  104277230 [IFNG] activates 104271752 [IFNGR2].
  104271752 [IFNGR2] binds JAK1/JAK2.
  SRPK1 activates SRSF5 group (SRSF5, SRSF4, SRSF7, 104268627 [SRSF4_5_6], 104269495 [SRSF4_5_6]) by phosphorylation.
  PIK3CA group (PIK3CA, PIK3CB, PIK3CD, PIK3R1, PIK3R3, 104273204 [PIK3R1_2_3]) activates Phosphatidylinositol-3,4,5-trisphosphate.
  Phosphatidylinositol-3,4,5-trisphosphate activates 104279847 [AKT]/104281165 [AKT].
  104279847 [AKT]/104281165 [AKT] inhibits the complex of TSC1 + TSC2.
  The complex of TSC1 + TSC2 inhibits RHEB.
  RHEB activates MTOR.
  MTOR inhibits EIF4EBP1.
  FASLG activates 104270294 [TNFRSF6].
  104270294 [TNFRSF6] activates FADD.
  FADD activates CASP8.
  CASP8 activates 104271283 [CASP3] and 104275309 [BID].
  104275309 [BID] activates BAK1.
  BAK1 activates 104269572 [CYC].
  104269572 [CYC] activates CASP9.
  CASP9 activates 104271283 [CASP3].
  104267410 [TNFRSF1A] indirectly activates TRADD.
  TRADD activates FADD.
  104277130 [APAF1] activates CASP9.

## Genes
  PIK3CA (104273350): phosphatidylinositol-4,5-bisphosphate 3-kinase catalytic subunit alpha/beta/delta [K00922; EC 2.7.1.153]
  PIK3CB (104276961): phosphatidylinositol-4,5-bisphosphate 3-kinase catalytic subunit alpha/beta/delta [K00922; EC 2.7.1.153]
  PIK3CD (104281480): phosphatidylinositol-4,5-bisphosphate 3-kinase catalytic subunit alpha/beta/delta [K00922; EC 2.7.1.153]
  RNASEL (104279474): ribonuclease L [K01165]
  104277130: apoptotic protease-activating factor [K02084]
  104271283: LOW QUALITY PROTEIN: caspase-3-like [K02187; EC 3.4.22.56]
  FADD (104277263): FAS-associated death domain protein [K02373]
  NFKB1 (104278479): nuclear factor NF-kappa-B p105 subunit [K02580]
  PIK3R1 (104271453): phosphoinositide-3-kinase regulatory subunit alpha/beta/delta [K02649]
  104273204: phosphoinositide-3-kinase regulatory subunit alpha/beta/delta [K02649]
  PIK3R3 (104277649): phosphoinositide-3-kinase regulatory subunit alpha/beta/delta [K02649]
  104267410: tumor necrosis factor receptor superfamily member 1A-like [K03158]
  TRADD (104276141): tumor necrosis factor receptor type 1-associated DEATH domain protein [K03171]
  TRAF2 (104271225): TNF receptor-associated factor 2 [K03173; EC 2.3.2.27]
  TRAF3 (104277536): TNF receptor-associated factor 3 [K03174]
  TRAF6 (104277489): TNF receptor-associated factor 6 [K03175; EC 2.3.2.27]
  EIF2S1 (104268455): eukaryotic translation initiation factor 2 subunit 1 [K03237]
  EIF2B1 (104268311): translation initiation factor eIF-2B subunit alpha [K03239]
  EIF2B5 (104267897): translation initiation factor eIF-2B subunit epsilon [K03240]
  EIF2B3 (104274714): translation initiation factor eIF-2B subunit gamma [K03241]
  EIF2B2 (104268498): translation initiation factor eIF-2B subunit beta [K03754]
  C5 (104271051): complement C5 [K03994]
  FASLG (104268369): tumor necrosis factor ligand superfamily member 6 [K04389]
  104270294: tumor necrosis factor receptor superfamily member 6-like [K04390]
  CASP8 (104280785): caspase-8 [K04398; EC 3.4.22.61]
  CASP9 (104268854): caspase-9 [K04399; EC 3.4.22.62]
  TAB1 (104275827): TGF-beta-activated kinase 1 and MAP3K7-binding protein 1 [K04403]
  TAB2 (104276537): LOW QUALITY PROTEIN: TGF-beta-activated kinase 1 and MAP3K7-binding protein 2 [K04404]
  MAP3K7 (104280973): mitogen-activated protein kinase kinase kinase 7 isoform X1 [K04427; EC 2.7.11.25]
  JAK2 (104271630): tyrosine-protein kinase JAK2 [K04447; EC 2.7.10.2]
  104279847: RAC-alpha serine/threonine-protein kinase [K04456; EC 2.7.11.1]
  104281165: RAC-gamma serine/threonine-protein kinase isoform X1 [K04456; EC 2.7.11.1]
  CHUK (104267618): inhibitor of nuclear factor kappa-B kinase subunit alpha [K04467; EC 2.7.11.10]
  IL1B (104272583): LOW QUALITY PROTEIN: interleukin-1 beta [K04519]
  104277415: bcl-2-like protein 1 [K04570]
  104277230: interferon gamma-like [K04687]
  104275309: BH3-interacting domain death agonist-like [K04726]
  MYD88 (104278766): LOW QUALITY PROTEIN: myeloid differentiation primary response protein MyD88 [K04729]
  IRAK4 (104270762): interleukin-1 receptor-associated kinase 4 [K04733; EC 2.7.11.1]
  NFKBIA (104274118): NF-kappa-B inhibitor alpha [K04734]
  IFNAR1 (104274369): interferon alpha/beta receptor 1 [K05130]
  IFNAR2 (104269622): interferon alpha/beta receptor 2 [K05131]
  104271752: interferon gamma receptor 2-like [K05133]
  TLR3 (104275181): toll-like receptor 3 [K05401]
  IL6 (104269024): interleukin 6 [K05405]
  IL12A (104275833): interleukin 12A [K05406]
  TBK1 (104276769): TANK-binding kinase 1 [K05410; EC 2.7.11.10]
  104269528: interferon alpha-7-like [K05414]
  IL12B (104269152): interleukin 12B [K05425]
  104274812: tyrosine-protein kinase Src [K05704; EC 2.7.10.2]
  TICAM1 (104276720): TIR domain-containing adapter molecule 1 [K05842]
  104269593: spleen tyrosine kinase [K05855; EC 2.7.10.2]
  104271324: nectin-1-like [K06081]
  PPP1CC (104268723): serine/threonine-protein phosphatase PP1-gamma catalytic subunit [K06269; EC 3.1.3.16]
  PPP1CB (104278899): serine/threonine-protein phosphatase PP1-beta catalytic subunit [K06269; EC 3.1.3.16]
  ITGB3 (104277723): integrin beta-3 [K06493]
  CD74 (104278636): HLA class II histocompatibility antigen gamma chain [K06505]
  MTOR (104271727): serine/threonine-protein kinase mTOR [K07203; EC 2.7.11.1]
  EIF4EBP1 (104278380): eukaryotic translation initiation factor 4E-binding protein 1 [K07205]
  TSC1 (104267635): tuberous sclerosis 1 [K07206]
  TSC2 (104267029): tuberin [K07207]
  RHEB (104274944): Ras homolog enriched in brain [K07208]
  IKBKB (104274892): inhibitor of nuclear factor kappa-B kinase subunit beta [K07209; EC 2.7.11.10]
  104273546: inhibitor of nuclear factor kappa-B kinase subunit epsilon [K07211; EC 2.7.11.10]
  PTPN11 (104271176): tyrosine-protein phosphatase non-receptor type 11 [K07293; EC 3.1.3.48]
  104274600: LOW QUALITY PROTEIN: tyrosine-protein phosphatase non-receptor type 11-like [K07293; EC 3.1.3.48]
  B2M (104272198): beta-2-microglobulin [K08055]
  PDIA3 (104270343): protein disulfide-isomerase A3 [K08056; EC 5.3.4.1]
  104269572: cytochrome c [K08738]
  104272875: LOW QUALITY PROTEIN: POU domain, class 2, transcription factor 1-like [K09364]
  POU2F3 (104275953): POU domain, class 2, transcription factor 3 [K09364]
  TRAF5 (104277670): TNF receptor-associated factor 5 [K09849]
  104278606: E3 SUMO-protein ligase PML [K10054; EC 2.3.2.-]
  104275874: toll-like receptor 2 type-2 [K10159]
  TLR2 (104280221): toll-like receptor 2 [K10159]
  JAK1 (104275089): tyrosine-protein kinase JAK1 [K11217; EC 2.7.10.2]
  CCL5 (104274238): C-C motif chemokine 5 [K12499]
  RIGI (104277406): ATP-dependent RNA helicase DDX58 [K12646; EC 5.6.2.6]
  IFIH1 (104270792): interferon-induced helicase C domain-containing protein 1 [K12647; EC 5.6.2.6]
  MAVS (104274478): mitochondrial antiviral-signaling protein [K12648]
  STING1 (104267529): stimulator of interferon genes protein [K12654]
  CARD9 (104278535): caspase recruitment domain-containing protein 9 [K12794]
  104268627: serine/arginine-rich splicing factor 4/5/6 [K12893]
  104269495: serine/arginine-rich splicing factor 4/5/6 [K12893]
  SRSF5 (104271572): serine/arginine-rich splicing factor 4/5/6 [K12893]
  SRSF4 (104275147): serine/arginine-rich splicing factor 4/5/6 [K12893]
  SRSF7 (104268538): serine/arginine-rich splicing factor 7 [K12896]
  BAK1 (104275210): bcl-2 homologous antagonist/killer [K14021]
  SRPK1 (104273375): serine/threonine-protein kinase SRPK1 [K15409; EC 2.7.11.1]
  104278891: inhibitor of apoptosis protein-like [K16060]
  EIF2AK2 (104277283): interferon-induced, double-stranded RNA-activated protein kinase [K16195; EC 2.7.11.1]
  CGAS (104268341): cyclic GMP-AMP synthase [K17834; EC 2.7.7.86]
  TAPBPL (104267747): tapasin-related protein [K28445]
